Riboflavin biosynthesis in Gillisella terrae

Class: Cofactor biosynthesis. Proteins placed by automatic annotation (unreviewed entries).

Sub-pathway: 2-hydroxy-3-oxobutyl phosphate from D-ribulose 5-phosphate
Step 1 of 1: 3,4-dihydroxy-2-butanone-4-phosphate synthase (EC 4.1.99.12). Genes: ribB (E6C51_09165, A0A4S3ZYH1)
  D-ribulose 5-phosphate = (2S)-2-hydroxy-3-oxobutyl phosphate + formate + H(+) [RHEA:18457]

Sub-pathway: 5-amino-6-(D-ribitylamino)uracil from GTP
Step 1 of 4: GTP cyclohydrolase II (EC 3.5.4.25). Genes: ribA (E6C51_15720, A0A4S3ZS09)
  GTP + 4 H2O = 2,5-diamino-6-hydroxy-4-(5-phosphoribosylamino)-pyrimidine + formate + 2 phosphate + 3 H(+) [RHEA:23704]
Step 2 of 4: diaminohydroxyphosphoribosylaminopyrimidine deaminase (EC 3.5.4.26); 5-amino-6-(5-phosphoribosylamino)uracil reductase (EC 1.1.1.193). Genes: ribD (E6C51_06190, A0A4S4A1Y9)
  2,5-diamino-6-hydroxy-4-(5-phosphoribosylamino)-pyrimidine + H2O + H(+) = 5-amino-6-(5-phospho-D-ribosylamino)uracil + NH4(+) [RHEA:21868]
  5-amino-6-(5-phospho-D-ribitylamino)uracil + NADP(+) = 5-amino-6-(5-phospho-D-ribosylamino)uracil + NADPH + H(+) [RHEA:17845]

Sub-pathway: riboflavin from 2-hydroxy-3-oxobutyl phosphate and 5-amino-6-(D-ribitylamino)uracil
Step 1 of 2: 6,7-dimethyl-8-ribityllumazine synthase (EC 2.5.1.78). Genes: ribH (E6C51_15610, A0A4S3ZRT3), ribH (E6C51_06175, A0A4V3W8S3)
  (2S)-2-hydroxy-3-oxobutyl phosphate + 5-amino-6-(D-ribitylamino)uracil = 6,7-dimethyl-8-(1-D-ribityl)lumazine + phosphate + 2 H2O + H(+) [RHEA:26152]
